MapMan bin: Nutrient uptake > phosphorus assimilation > phosphate homeostasis > E2 ubiquitin-conjugating protein (PHO2)
Species: Arabidopsis thaliana
Database: MapMan bin assignment (PLAZA 5.0)
Identifier: 25.3.3.1
Parent bin: Nutrient uptake > phosphorus assimilation > phosphate homeostasis

Genes assigned to this bin (2):
- PHO2 (phosphate 2)
- UBC23 (ubiquitin-conjugating enzyme 23)
